Organism: Leucobacter komagatae. Proteins placed by automatic annotation (unreviewed entries).

Sub-pathway: S-adenosyl-L-methionine from L-methionine
Step 1 of 1: methionine adenosyltransferase (EC 2.5.1.6). Genes: metK (SD72_09410, A0A0D0H5R2), metK (FB468_0272, A0A542Y2I7)
  L-methionine + ATP + H2O = S-adenosyl-L-methionine + phosphate + diphosphate [RHEA:21080]

Pathway: S-adenosyl-L-methionine biosynthesis (amino-acid biosynthesis) in Leucobacter komagatae.
